Solute transport > primary active transport > P-type ATPase superfamily > P4 family > phospholipid flippase complex > P4-type ATPase component ALA
Chenopodium quinoa, MapMan bin assignment (PLAZA 5.0)

Identifier: 24.1.2.4.1.1
Parent bin: Solute transport > primary active transport > P-type ATPase superfamily > P4 family > phospholipid flippase complex

Genes assigned to this bin (18):
AUR62019717 AUR62019718 AUR62032107 AUR62032108 AUR62032168 AUR62034096 AUR62042419 LOC110684346 LOC110685990 LOC110688129 LOC110690719 LOC110698069 LOC110700066 LOC110713845 LOC110720508 LOC110724589 LOC110726092 LOC110731571
